AGORA2 Paraprevotella clara YIT 11840: Propanoate metabolism
Organism: Paraprevotella clara YIT 11840
10 reactions and 12 genes.
Reactions are grouped by the subsystem they have in other AGORA2 strains.

1. Acetoacetyl Coenzyme A:Acetate Coa-Transferase (AACOAT), EC 6.2.1.16
   Acetoacetate + ATP + CoA → Acetoacetyl-CoA + AMP + Diphosphate  (cytoplasm)
   Genes: unknown gene and (g.27713.CDS.924 or g.27713.CDS.245 or g.27713.CDS.2881)

2. 2-Methylisocitrate Dehydratase (MICITDr), EC 4.2.1.99
   (Z)-but-2-ene-1,2,3-tricarboxylate + H2O ⇌ (2S,3R)-3-hydroxybutane-1,2,3-tricarboxylate  (cytoplasm)
   Genes: g.27713.CDS.3311

3. Methylmalonyl-CoA mutase (MMM2r), EC 5.4.99.2
   Succinyl-CoA ⇌ (R)-methylmalonyl-CoA(5-)  (cytoplasm)
   Genes: g.27713.CDS.671 or g.27713.CDS.543

4. methylmalonyl-CoA epimerase (MME), EC 5.1.99.1
   (R)-methylmalonyl-CoA(5-) ⇌ (S)-methylmalonyl-CoA(5-)  (cytoplasm)
   Genes: g.27713.CDS.1830

5. S 2 Methyl 3 oxopropanoyl CoA pyruvate carboxyltransferase (PYRCT)
   (S)-methylmalonyl-CoA(5-) + Pyruvate ⇌ Oxaloacetate + Propanoyl-CoA  (cytoplasm)
   Genes: g.27713.CDS.3391

6. Malonyl CoA pyruvate carboxytransferase (MALCOAPYRCT)
   Malonyl-CoA + Pyruvate ⇌ Acetyl-CoA + Oxaloacetate  (cytoplasm)
   Genes: g.27713.CDS.3391

7. Phosphate acetyltransferase (PTA2), EC 2.3.1.8
   phosphate + Propanoyl-CoA → CoA + Propanoyl phosphate  (cytoplasm)
   Genes: g.27713.CDS.766

8. Propionate kinase (PPAKr), EC 2.7.2.1
   ADP + Propanoyl phosphate ⇌ ATP + Propionate  (cytoplasm)
   Genes: g.27713.CDS.128

9. 3-Oxopropanoate:NADP+ oxidoreductase (decarboxylating, CoA-acetylating) (MMSAD5)
   CoA + 3-oxopropanoate + NADP+ ⇌ H+ + Malonyl-CoA + NADPH  (cytoplasm)
   Genes: g.27713.CDS.688

10. 2-Oxobutanoate formate lyase (OBTFL), EC 2.3.1.54
   2-Oxobutanoate + CoA → Formate + Propanoyl-CoA  (cytoplasm)
   Genes: g.27713.CDS.1492